One subsystem of Gut microbiome atlas model msp_0948, a genome-scale metabolic model of unclassified Prevotella (metagenomic species pangenome msp_0948): 13 reactions.
The model file names no subsystems; reactions are grouped by the subsystem or pathway that their identifiers have in BiGG, VMH, KEGG or MetaCyc, so a group may be only a fragment of its pathway.

1. Hexosaminidase, EC 3.2.1.52
   H2O + Chitobiose → 2 N-Acetyl-D-glucosamine  (cytosol)

2. N-Acyl-D-glucosamine 2-epimerase, EC 5.1.3.8
   N-Acetyl-D-glucosamine ⇌ N-Acetyl-D-mannosamine  (cytosol)

3. D-Glucosamine 1-phosphate 1,6-phosphomutase, EC 5.4.2.10, 5.4.2.2
   D-Glucosamine1-phosphate ⇌ D-Glucosamine phosphate  (cytosol)

4. D-Glucosamine-6-phosphate ketol-isomerase(deaminating), EC 3.5.99.6
   H2O + D-Glucosamine phosphate ⇌ NH3 + D-fructose-6-phosphate  (cytosol)

5. Acetyl-CoA:D-glucosamine-1-phosphate N-acetyltransferase, EC 2.3.1.157, 2.3.1.4
   Acetyl-CoA + D-Glucosamine1-phosphate → CoA + H+ + N-Acetyl-D-glucosamine1-phosphate  (cytosol)

6. UTP:N-acetyl-alpha-D-glucosamine-1-phosphate uridylyltransferase, EC 2.7.7.23
   UTP + N-Acetyl-D-glucosamine1-phosphate ⇌ PPi + UDP-N-acetylglucosamine  (cytosol)

7. UDP-N-acetyl-D-glucosamine 2-epimerase, EC 5.1.3.14
   UDP-N-acetylglucosamine ⇌ UDP-N-acetyl-D-mannosamine  (cytosol)

8. rxn01953, EC 3.1.4.-, 5.1.3.14
   H2O + UDP-N-acetyl-D-mannosamine → UDP + N-Acetyl-D-mannosamine  (cytosol)

9. UDP-N-acetyl-D-mannosamine:NAD+ 1-oxidoreductase, EC 1.1.1.-
   H2O + 2 NAD + UDP-N-acetyl-D-mannosamine → 2 NADH + 3 H+ + UDP-N-acetyl-D-mannosaminouronate  (cytosol)

10. Phosphoenolpyruvate:UDP-N-acetyl-D-glucosamine, EC 2.5.1.7
   UDP-N-acetylglucosamine + Phosphoenolpyruvate ⇌ Phosphate + H+ + UDP-N-acetylglucosamine enolpyruvate  (cytosol)

11. UDP-N-acetylmuramate:NADP+ oxidoreductase, EC 1.1.1.158
   NADH + H+ + UDP-N-acetylglucosamine enolpyruvate → NAD + UDP-MurNAc  (cytosol)

12. UDP-N-acetylmuramate:NADP+ oxidoreductase, EC 1.1.1.158
   NADPH + H+ + UDP-N-acetylglucosamine enolpyruvate → NADP + UDP-MurNAc  (cytosol)

13. rxn07476, EC 2.7.8.-
   Undecaprenylphosphate + UDP-L-Ara4FN ⇌ UDP + Undecaprenyl phosphate alpha-L-Ara4FN  (cytosol)

Subsystem: Amino sugar and nucleotide sugar metabolism